Phenylalanine metabolism - Lethenteron reissneri (Far Eastern brook lamprey)
KEGG pathway lrj00360
Organism: Lethenteron reissneri (Far Eastern brook lamprey) (Eukaryotes > Animals > other Vertebrates > Jawless fishes)
The steps and any description are KEGG's general ones. This genome's genes are matched to them by orthology.
Class: Metabolism > Amino acid metabolism

Reactions:
- Phenylpyruvate <=> L-Phenylalanine. L-Phenylalanine + 2-Oxoglutarate <=> Phenylpyruvate + L-Glutamate (R00694, EC 2.6.1.1, 2.6.1.5). Catalysed by tyrosine aminotransferase: TAT (133340399); aspartate aminotransferase, cytoplasmic: 133340548; aspartate aminotransferase, mitochondrial: GOT2 (133350887).
- Phenylpyruvate => 2-Hydroxyphenylacetate. Phenylpyruvate + Oxygen <=> 2-Hydroxyphenylacetate + CO2 (R01372, EC 1.13.11.27). Catalysed by 4-hydroxyphenylpyruvate dioxygenase: HPD (133348842).
- Phenylpyruvate <=> 2-Hydroxy-3-phenylpropenoate (R01378, EC 5.3.2.1). Catalysed by phenylpyruvate tautomerase: MIF (133348333).
- L-Phenylalanine => Phenethylamine. L-Phenylalanine <=> Phenethylamine + CO2 (R00699, EC 4.1.1.28). Catalysed by aromatic-L-amino-acid/L-tryptophan decarboxylase: 133341636, 133341665.
- Phenethylamine <=> Phenylacetaldehyde. Phenethylamine + Oxygen + H2O <=> Phenylacetaldehyde + Ammonia + Hydrogen peroxide (R02613, EC 1.4.3.4). Catalysed by monoamine oxidase: 133344693, 133347289.
